Organism: Aquimarina aggregata. Proteins placed by automatic annotation (unreviewed entries).

Member: ribonucleoside-diphosphate reductase (EC 1.17.4.1). Genes: AWE51_12970 (A0A162Z1B9)
  a 2'-deoxyribonucleoside 5'-diphosphate + [thioredoxin]-disulfide + H2O = a ribonucleoside 5'-diphosphate + [thioredoxin]-dithiol [RHEA:23252]
Other members. Genes: AWE51_12975 (A0A162YYN8)

Pathway: DNA replication (genetic information processing) in Aquimarina aggregata.
